Regulon: 470852 targets
Species: Arabidopsis lyrata
Database: PlantRegMap
Method: promoter scan with the factor's binding motif, no further support

Genes with the motif in their promoter (429):
926128, 887517, 951784, 943182, 926372, 891369, 495910, 470378, 495916, 470379, 923843, 925980, 489999, 910662, 921734, 490973, 470396, 355952, 923815, 930893, 473932, 900578, 493257, 484657, 494728,
333373, 922837, 475861, 947291, 319057, 317861, 949828, 345962, 494789, 941190, 923911, 941337, 951075, 931184, 941935, 950838, 933612, 948747, 952291, 936615, 477663, 478027, 493912, 475586, 490979,
932155, 943817, 943560, 928500, 493547, 948744, 489619, 907912, 932799, 329973, 359584, 947117, 359156, 496840, 489332, 921839, 893001, 891181, 484979, 338960, 491276, 914646, 486968, 942218, 950176,
485498, 481533, 485417, 900336, 484242, 495487, 935298, 919969, 924595, 359365, 348185, 473884, 480959, 477544, 471155, 947694, 941351, 947657, 925332, 351421, 924516, 934945, 359210, 916250, 490395,
909718, 931984, 952683, 906692, 486028, 480918, 347211, 936569, 941545, 922115, 931216, 479286, 930130, 908145, 936568, 942959, 489158, 888785, 947105, 948084, 947110, 950423, 900113, 494386, 488581,
481161, 895473, 472140, 324207, 333188, 937021, 333080, 940770, 488888, 899869, 481667, 942992, 479354, 358053, 920010, 934610, 477239, 899721, 935843, 951754, 947029, 925607, 918720, 927425, 494089,
938755, 938645, 924067, 935463, 951746, 951745, 924185, 945838, 930671, 921075, 495275, 494385, 891408, 359743, 930642, 921650, 888531, 943568, 486463, 894896, 933611, 894546, 354592, 494689, 475134,
471264, 895784, 929201, 942663, 329638, 936451, 891366, 474533, 477436, 898314, 496856, 489617, 945879, 497503, 924634, 946806, 477177, 914060, 471404, 493365, 894929, 925515, 473787, 946710, 939034,
908220, 946011, 481027, 935464, 338904, 942413, 488069, 495780, 494993, 904035, 933864, 474995, 926167, 951256, 481422, 473913, 324794, 947904, 476005, 936579, 908972, 906919, 330483, 481515, 922802,
914165, 932606, 925067, 935362, 935096, 947079, 934322, 474377, 898750, 481294, 915218, 933374, 342019, 471451, 925403, 894393, 893687, 924478, 482722, 336050, 343314, 900263, 936294, 928617, 474670,
488924, 907929, 492876, 493344, 911766, 480104, 932829, 356181, 495032, 485166, 320989, 919366, 356803, 897446, 916557, 947629, 930512, 494418, 935722, 894996, 915876, 495386, 930328, 470901, 933670,
912583, 941784, 312807, 917562, 935015, 927518, 482433, 471922, 897165, 930748, 896879, 898777, 480236, 945828, 942596, 943307, 486531, 934591, 316941, 916200, 477206, 493634, 924968, 921026, 935736,
346776, 919330, 334590, 491285, 481097, 920383, 480914, 925981, 349525, 922460, 353533, 896873, 931246, 942690, 329316, 483908, 493201, 941170, 359343, 931715, 951117, 922461, 916187, 913285, 946673,
931619, 946012, 936547, 329616, 899782, 912571, 932598, 945872, 923885, 946898, 485499, 951689, 336990, 314187, 943294, 911315, 891063, 924207, 947246, 925518, 470155, 890387, 470222, 920228, 950441,
489845, 486560, 473159, 322718, 895629, 893830, 890692, 906915, 937399, 927824, 491040, 933030, 482735, 904550, 941522, 930329, 323655, 478388, 946724, 938756, 471329, 491378, 481708, 921218, 478301,
485647, 939278, 933858, 927681, 492613, 942419, 475990, 899970, 931964, 899926, 914863, 894063, 477645, 924840, 893517, 941053, 918675, 890357, 900061, 933291, 894833, 351269, 932840, 323654, 913935,
485883, 471046, 938658, 486057, 476937, 935339, 904201, 947943, 924709, 932608, 924702, 477418, 474818, 924123, 921649, 496842, 474716, 470051, 921517, 899807, 477271, 939360, 495653, 928417, 952482,
487523, 347431, 315311, 313975
